MapMan bin: Solute transport > channels > calcium-permeable channel (OSCA)
Species: Dioscorea dumetorum
Database: MapMan bin assignment (PLAZA 5.0)
Identifier: 24.3.7
Parent bin: Solute transport > channels

Genes assigned to this bin (13):
DDU407G0455 DDU693G0702 DDU429G0007 DDU693G0215 DDU286G0023 DDU613G0552 DDU524G0017 DDU512G0275 DDU389G0046 DDU421G0114 DDU126G0010 DDU436G0026 DDU765G0005
